Heme A biosynthesis in Parvularcula dongshanensis

Class: Porphyrin-containing compound metabolism. Proteins placed by automatic annotation (unreviewed entries).

Sub-pathway: heme A from heme O
Step 1 of 1: heme a synthase (EC 1.17.99.9). Genes: ctaA (GGQ59_001071, A0A840I2R2)
  Fe(II)-heme o + 2 A + H2O = Fe(II)-heme a + 2 AH2 [RHEA:63388]
